Organism: Flavobacterium aurantiibacter. Proteins placed by automatic annotation (unreviewed entries).

Sub-pathway: UDP-alpha-D-glucuronate from UDP-alpha-D-glucose
Step 1 of 1: UDP-glucose 6-dehydrogenase (EC 1.1.1.22). Genes: CHX27_08305 (A0A255ZRB8)
  UDP-alpha-D-glucose + 2 NAD(+) + H2O = UDP-alpha-D-glucuronate + 2 NADH + 3 H(+) [RHEA:23596]

Pathway: UDP-alpha-D-glucuronate biosynthesis (nucleotide-sugar biosynthesis) in Flavobacterium aurantiibacter.
